Organism: Oryza rufipogon
Source: OrufipogonCyc enzyme list, placed on PMN pathways by enzyme name (computationally predicted pathway/genome database)

Reactions in order:
1. uracil + NADPH + H+ => 5,6-dihydrouracil + NADP+ (EC 1.3.1.2)
   no enzyme is linked to this step in the database
2. H2O + 5,6-dihydrouracil => H+ + 3-ureidopropanoate (EC 3.5.2.2)
   enzyme: dihydropyrimidinase, encoded by ORUFI02G33400, ORUFI01G37790
3. 3-ureidopropanoate + H2O + 2 H+ => β-alanine + ammonium + CO2 (EC 3.5.1.6)
   no enzyme is linked to this step in the database

Genes (2): ORUFI02G33400, ORUFI01G37790

Pathway name: uracil degradation I (reductive)

Identifier: PWY-3982
Synonyms: β-alanine biosynthesis
Pathway class: β Alanine Biosynthesis; Uracil Degradation
Linked pathways: uracil -> pyrimidine deoxyribonucleosides degradation
Evidence in the reference record: computational

Summary (from the reference record of this pathway):
General Information: Pyrimidines can be catabolized through three different pathways. The best characterized is the reductive pathway (this pathway and thymine degradation(reductive)) in which pyrimidines are reduced toβ-amino acids, CO2 and ammonia. The pathway is found in mammals, microorganisms and plants [PMID 13428755, 13416173, 8650301]. The oxidative pathway is only found in a few bacterial species and has not been characterized nearly as well. In it uracil is converted to urea and malonate via barbiturate [PMID 12981104, 14955523]. A third pathway has recently been discovered in E. coli and other bacteria, but has not been characterized yet [PMID 16540542]. β-alanine is a central component of (R)-pantothenate and γ-butyrobetaine biosynthesis. In bacteria the synthesis of β-alanine occurs through the decarboxylation of L-aspartate. This route of biosynthesis however appears to be unique to prokaryotes and absent in eukaryotes. In several plants species as well as mammals β-alanine was shown to be derived from the degradation of uracil [PMID 8650301]. Radiotracer experiments in germinating grains of Triticum sativum and whole plants of Limonium latifolium showed that uracil can be efficiently converted to the β-alanine. Experiments in Arabidopsis plants indicate that pyrimidine degradation may play an important role in re-allocating nitrogen stored in pyrimidines to general nitrogen metabolism pathways under conditions of low nitrogen [PMID 19413687]. In Arabidopsis thaliana: In Arabidopsis thaliana, at least three different enzymes have been linked to this pathway based on mutant phenotypes. Mutant plants (pyd1, pyd2, and pyd3) have increased levels of uracil and decreased release of labeled CO2 from C14-labeled uracil [PMID 19413687]. Furthermore, pyd2 and pyd3 mutants cannot survive on uracil as their sole nitrogen source indicating that these two enzymes are required for uracil catabolism. pyd1 mutants can survive on uracil and have a higher fraction of labeled uracil metabolized than the other two mutants suggesting that another may catalyze the first reaction in the pathway or that an alternative route of uracil degradation that still includes the second and and third reactions shown in this pathway [PMID 19413687]. Transcripts of all three Arabidopsis genes associated with this pathway (PYD1, 2, and 3), are up-regulated by growth under low nitrogen conditions or in the presence of high levels of uracil [PMID 19413687]. Currently, very little is known about the sub-cellular compartmentation of this pathway. But, the finding that PYD1 localizes to the plastid, PYD2 to the secretory system, and PYD3 to the cytosol indicates that this degradation pathway may be associated with more than one organelle [PMID 19413687] and that various intermediates may need to be transported during the catabolic process.
